Riboflavin biosynthesis in Aurantiacibacter rhizosphaerae

Class: Cofactor biosynthesis. Proteins placed by automatic annotation (unreviewed entries).

Sub-pathway: 2-hydroxy-3-oxobutyl phosphate from D-ribulose 5-phosphate
Step 1 of 1: 3,4-dihydroxy-2-butanone-4-phosphate synthase (EC 4.1.99.12). Genes: ribB (GRF63_09115, A0A844XDI7)
  D-ribulose 5-phosphate = (2S)-2-hydroxy-3-oxobutyl phosphate + formate + H(+) [RHEA:18457]

Sub-pathway: 5-amino-6-(D-ribitylamino)uracil from GTP
Step 1 of 4: GTP cyclohydrolase II (EC 3.5.4.25). Genes: ribA (GRF63_01460, A0A844X9Q7)
  GTP + 4 H2O = 2,5-diamino-6-hydroxy-4-(5-phosphoribosylamino)-pyrimidine + formate + 2 phosphate + 3 H(+) [RHEA:23704]

Sub-pathway: riboflavin from 2-hydroxy-3-oxobutyl phosphate and 5-amino-6-(D-ribitylamino)uracil
Step 1 of 2: 6,7-dimethyl-8-ribityllumazine synthase (EC 2.5.1.78). Genes: ribH (GRF63_09120, A0A844XCA9)
  (2S)-2-hydroxy-3-oxobutyl phosphate + 5-amino-6-(D-ribitylamino)uracil = 6,7-dimethyl-8-(1-D-ribityl)lumazine + phosphate + 2 H2O + H(+) [RHEA:26152]

Not placed at a step:
Other members. Genes: ribD (GRF63_14290, A0A844XF19)
